Organism: Fusarium circinatum. Proteins placed by automatic annotation (unreviewed entries).

Sub-pathway: sulfite from sulfate
Step 1 of 3: sulfate adenylyltransferase (EC 2.7.7.4); adenylyl-sulfate kinase (EC 2.7.1.25). Genes: MET3 (FCIRC_2221, A0A8H5UI76)
  sulfate + ATP + H(+) = adenosine 5'-phosphosulfate + diphosphate [RHEA:18133]
  adenosine 5'-phosphosulfate + ATP = 3'-phosphoadenylyl sulfate + ADP + H(+) [RHEA:24152]
Step 2 of 3: adenylyl-sulfate kinase (EC 2.7.1.25). Genes: FCIRC_5998 (A0A8H5U2A9)
  adenosine 5'-phosphosulfate + ATP = 3'-phosphoadenylyl sulfate + ADP + H(+) [RHEA:24152]

Pathway: hydrogen sulfide biosynthesis (sulfur metabolism) in Fusarium circinatum.
